# Regulation of actin cytoskeleton - Tauraco erythrolophus (red-crested turaco)
KEGG pathway teo04810
Organism: Tauraco erythrolophus (red-crested turaco) (Eukaryotes > Animals > Birds > other Neoaves)
The steps and any description are KEGG's general ones. This genome's genes are matched to them by orthology.
Only part of this genome's gene assignments is listed here.
Class: Cellular Processes > Cell motility

Interactions and regulation (reference wiring, genes placed by orthology):
Key: -> activation, -| inhibition, => induced expression, =| repressed expression, --- binding, -+- dissociation, ..> indirect effect, -/- lost interaction, ... state change.
1-Acyl-sn-glycerol 3-phosphate -> LPAR1 group (LPAR1, LPAR2, LPAR4, LPAR5)
LPAR1 group -> GNA12/GNA13
GNA12/GNA13 -> ARHGEF12
ARHGEF12 -> RHOC/RHOA
RHOC/RHOA -> ROCK1/ROCK2; DIAPH2
RHOC/RHOA -| RAC1/RAC2/RAC3
RAC1/RAC2/RAC3 -> IQGAP2; PAK1 group (PAK1, PAK2, PAK3, PAK5, PAK6)
RAC1/RAC2/RAC3 -| the complex of ABI2 + NCKAP1 + CYFIP2/CYFIP1
PAK1 group phosphorylates ARHGEF6/ARHGEF7 and LIMK1/LIMK2
PAK1 group -| MYLK/MYLK3/MYLK4 (phosphorylation)
ARHGEF6/ARHGEF7 -| ARHGEF12
ARHGEF6/ARHGEF7 -> RAC1/RAC2/RAC3
MYLK/MYLK3/MYLK4 phosphorylates MYL2 group (MYL2, MYL9, MYL10, 104375552 [MYL2], 104371306 [MYL12], 104382199 [MYL12])
LIMK1/LIMK2 -| CFL2 (phosphorylation)
the complex of ABI2 + NCKAP1 + CYFIP2/CYFIP1 -| WASF1
WASF1 -> ACTR2 group (ACTR2, ACTR3, ACTR3B, ARPC1A, ARPC2, ARPC3, ARPC5)
ROCK1/ROCK2 -> MYL2 group
ROCK1/ROCK2 phosphorylates SLC9A1, PIP5K1A group (PIP5K1A, PIP5K1C, PIP5K1B, PIP4K2A, PIP4K2B) and LIMK1/LIMK2
ROCK1/ROCK2 -| PPP1CA group (PPP1CA, PPP1CB, PPP1CC, PPP1R12A, PPP1R12B) (phosphorylation)
PIP5K1A group is linked to VCL and ACTN1 via 1-Phosphatidyl-D-myo-inositol 4,5-bisphosphate/1-Phosphatidyl-1D-myo-inositol 3,4-bisphosphate
SLC9A1 -> EZR/RDX/MSN
PPP1CA group -| MYL2 group (dephosphorylation)
DIAPH2 -> PFN4/104371645 [PFN]
CXCL12 -> CXCR4
CXCR4 -> GNA12/GNA13
F2 -> F2R
F2R -> GNA12/GNA13
INS -> EGFR group (EGFR, FGFR2, FGFR3, FGFR4, PDGFRA, PDGFRB)
EGFR group -> SOS1/SOS2
SOS1/SOS2 -> HRAS group (HRAS, KRAS, NRAS, RRAS2, MRAS)
HRAS group -> BRAF/RAF1/MOS; PIK3CA group (PIK3CA, PIK3CB, PIK3CD, PIK3R2, PIK3R1, PIK3R3); ARHGEF6
BRAF/RAF1/MOS phosphorylates MAP2K1/MAP2K2
MAP2K1/MAP2K2 phosphorylates MAPK1
MAPK1 -| ROCK1/ROCK2 (phosphorylation)
ARHGEF6 -> RAC1/RAC2/RAC3
EGF group (EGF, FGF1, FGF6, FGF8, FGF20, FGF5, FGF3, FGF18, FGF9, FGF7, FGF10, FGF16, FGF23, PDGFA, PDGFB, PDGFC, PDGFD) -> EGFR group
FN1 -> ITGA1 group (ITGA1, ITGA2, ITGA4, ITGA6, ITGA8, ITGA11, ITGAV, ITGAE, ITGB1, ITGB2, ITGB3, ITGB4, ITGB5, ITGB6, ITGB8)
ITGA1 group -> SRC; the complex of CRK/CRKL + BCAR1
SRC phosphorylates ARHGAP35
ARHGAP35 -| RHOC/RHOA
Acetylcholine -> BDKRB1 group (BDKRB1, BDKRB2, CHRM2, CHRM3, CHRM4, CHRM5)
BDKRB1 group -> GNG12
GNG12 -> FGD3; PAK1 group
FGD3 -> CDC42
CDC42 -> PAK1 group; IQGAP2; WASL
WASL -> ACTR2 group
KNG1 -> BDKRB1 group
C5 group (C5, C6, C7, C8A, C8B, C9) -> AKT1/AKT3
AKT1/AKT3 -> 104373848 [RGCC] (phosphorylation)
104373848 [RGCC] -> RHOC/RHOA
VAV2/VAV3 is linked to PIK3CA group via Phosphatidylinositol-3,4,5-trisphosphate
VAV2/VAV3 -> RAC1/RAC2/RAC3
APC -> SPATA13/ARHGEF4
SPATA13/ARHGEF4 -> RAC1/RAC2/RAC3
ACTB/104374637 [ACTB_G1] --- ACTR2 group
CYRIA/CYRIB -| RAC1/RAC2/RAC3
WASF2 -> ACTR2 group
ACTB/104374637 [ACTB_G1] --- CFL2; PFN4/104371645 [PFN]; TMSB4X
SSH2/SSH1 dephosphorylates CFL2
MYH10/MYH9/MYH11 --- ACTB/104374637 [ACTB_G1]; MYL2 group
VCL is linked to PIP5K1A group via 1-Phosphatidyl-D-myo-inositol 4,5-bisphosphate/1-Phosphatidyl-1D-myo-inositol 3,4-bisphosphate
PIP5K1A group -| SCIN/GSN

Genes:
PIP5K1A (104373329): LOW QUALITY PROTEIN: phosphatidylinositol 4-phosphate 5-kinase type-1 alpha [K00889; EC 2.7.1.68]
PIP5K1C (104375293): phosphatidylinositol 4-phosphate 5-kinase type-1 gamma [K00889; EC 2.7.1.68]
PIP5K1B (104383947): phosphatidylinositol 4-phosphate 5-kinase type-1 beta [K00889; EC 2.7.1.68]
MYLK (104371064): myosin light chain kinase, smooth muscle [K00907; EC 2.7.11.18]
MYLK3 (104374567): myosin light chain kinase 3 [K00907; EC 2.7.11.18]
MYLK4 (104378966): myosin light chain kinase 3-like [K00907; EC 2.7.11.18]
PIP4K2A (104377470): phosphatidylinositol 5-phosphate 4-kinase type-2 alpha [K00920; EC 2.7.1.149]
PIP4K2B (104382312): phosphatidylinositol 5-phosphate 4-kinase type-2 beta [K00920; EC 2.7.1.149]
PIK3CA (104375641): phosphatidylinositol 4,5-bisphosphate 3-kinase catalytic subunit alpha isoform [K00922; EC 2.7.1.153]
PIK3CB (104376303): phosphatidylinositol 4,5-bisphosphate 3-kinase catalytic subunit beta isoform [K00922; EC 2.7.1.153]
PIK3CD (104380380): LOW QUALITY PROTEIN: phosphatidylinositol 4,5-bisphosphate 3-kinase catalytic subunit delta isoform [K00922; EC 2.7.1.153]
F2 (104375980): prothrombin [K01313; EC 3.4.21.5]
APC (104372292): adenomatous polyposis coli protein [K02085]
PIK3R2 (104372178): phosphatidylinositol 3-kinase regulatory subunit beta-like [K02649]
PIK3R1 (104374535): phosphatidylinositol 3-kinase regulatory subunit alpha isoform X1 [K02649]
PIK3R3 (104382213): phosphatidylinositol 3-kinase regulatory subunit gamma [K02649]
HRAS (104373936): GTPase HRas [K02833]
SOS1 (104372672): son of sevenless [K03099]
SOS2 (104381620): son of sevenless [K03099]
KNG1 (104384620): kininogen-1 [K03898]
F2R (104372981): proteinase-activated receptor 1 [K03914]
BDKRB1 (104380392): B1 bradykinin receptor [K03915]
BDKRB2 (104380391): B2 bradykinin receptor [K03916]
C5 (104375986): complement component 5 [K03994]
C6 (104370003): complement component 6 [K03995]
C7 (104384574): complement component 7 [K03996]
C8A (104372053): complement component 8 subunit alpha [K03997]
C8B (104378449): complement component 8 subunit beta [K03998]
C9 (104384274): complement component 9 [K04000]
CHRM2 (104376968): muscarinic acetylcholine receptor M2 [K04130]
CHRM3 (104376311): muscarinic acetylcholine receptor M3 [K04131]
CHRM4 (104384525): muscarinic acetylcholine receptor M4 [K04132]
CHRM5 (104376166): muscarinic acetylcholine receptor M5 [K04133]
CXCR4 (104371655): C-X-C chemokine receptor type 4 [K04189]
LPAR4 (104379170): lysophosphatidic acid receptor 4 [K04275]
LPAR1 (104381642): lysophosphatidic acid receptor 1 [K04289]
LPAR2 (104374225): lysophosphatidic acid receptor 2 [K04291]
GNA12 (104371953): LOW QUALITY PROTEIN: guanine nucleotide-binding protein subunit alpha-12 [K04346]
GNG12 (104376327): LOW QUALITY PROTEIN: guanine nucleotide-binding protein G(I)/G(S)/G(O) subunit gamma-12-like [K04347]
EGF (104375183): pro-epidermal growth factor [K04357]
FGF6 (104369626): fibroblast growth factor 6 [K04358]
FGF8 (104369906): fibroblast growth factor 8 [K04358]
FGF20 (104374534): fibroblast growth factor 20 [K04358]
FGF5 (104375756): fibroblast growth factor [K04358]
FGF3 (104376905): fibroblast growth factor 3 [K04358]
FGF18 (104379925): fibroblast growth factor 18 [K04358]
FGF9 (104381159): fibroblast growth factor [K04358]
FGF7 (104382278): fibroblast growth factor [K04358]
FGF10 (104383200): fibroblast growth factor [K04358]
FGF16 (104383257): fibroblast growth factor 16 [K04358]
PDGFA (104373725): platelet-derived growth factor subunit A [K04359]
EGFR (104379087): epidermal growth factor receptor [K04361; EC 2.7.10.1]
PDGFRA (104374063): platelet-derived growth factor receptor alpha [K04363; EC 2.7.10.1]
BRAF (104379857): serine/threonine-protein kinase B-raf isoform X1 [K04365; EC 2.7.11.1]
RAF1 (104377130): RAF proto-oncogene serine/threonine-protein kinase [K04366; EC 2.7.11.1]
MOS (104383094): LOW QUALITY PROTEIN: proto-oncogene serine/threonine-protein kinase mos [K04367; EC 2.7.11.1]
MAP2K1 (104376605): LOW QUALITY PROTEIN: dual specificity mitogen-activated protein kinase kinase 1 [K04368; EC 2.7.12.2]
MAP2K2 (104376146): LOW QUALITY PROTEIN: dual specificity mitogen-activated protein kinase kinase 2-like [K04369; EC 2.7.12.2]
MAPK1 (104379055): LOW QUALITY PROTEIN: mitogen-activated protein kinase 1-like [K04371; EC 2.7.11.24]
RAC1 (104375835): ras-related C3 botulinum toxin substrate 1-like [K04392]
CDC42 (104378846): cell division control protein 42 homolog isoform X1 [K04393]
PAK1 (104383198): serine/threonine-protein kinase PAK 1 [K04409; EC 2.7.11.1]
PAK2 (104370474): serine/threonine-protein kinase PAK 2 isoform X1 [K04410; EC 2.7.11.1]
CRK (104372913): C-crk adapter molecule crk [K04438]
CRKL (104380336): C-crk adapter molecule crk [K04438]
AKT1 (104374433): RAC-alpha serine/threonine-protein kinase isoform X1 [K04456; EC 2.7.11.1]
AKT3 (104380196): RAC-gamma serine/threonine-protein kinase isoform X1 [K04456; EC 2.7.11.1]
RHOC (104377965): rho-related GTP-binding protein RhoC-like [K04513]
RHOA (104383079): transforming protein RhoA [K04513]
ROCK1 (104379940): rho-associated protein kinase 1 [K04514; EC 2.7.11.39]
INS (104379612): insulin [K04526]
GNA13 (104374740): LOW QUALITY PROTEIN: guanine nucleotide-binding protein subunit alpha-13 [K04639]
PDGFRB (104377141): platelet-derived growth factor receptor beta [K05089; EC 2.7.10.1]
FGFR2 (104372618): fibroblast growth factor receptor 2 [K05093; EC 2.7.10.1]
FGFR3 (104378928): fibroblast growth factor receptor 3 [K05094; EC 2.7.10.1]
FGFR4 (104374292): LOW QUALITY PROTEIN: fibroblast growth factor receptor 4-like [K05095; EC 2.7.10.1]
PDGFC (104379972): platelet-derived growth factor C [K05450]
PDGFD (104382755): platelet-derived growth factor D [K05450]
ACTB (104371012): actin, cytoplasmic 1 isoform X1 [K05692]
104374637: actin, cytoplasmic type 5 isoform X1 [K05692]
ACTN1 (104378472): alpha-actinin-1 isoform X1 [K05699]
VCL (104380152): vinculin [K05700]
SRC (104378360): proto-oncogene tyrosine-protein kinase Src [K05704; EC 2.7.10.2]
FN1 (104378114): fibronectin [K05717]
ITGB1 (104374037): integrin beta-1 [K05719]
FGD3 (104376488): FYVE, RhoGEF and PH domain containing 3 [K05722]
BCAR1 (104380097): breast cancer anti-estrogen resistance 1 [K05726]
ARHGEF6 (104371726): rho guanine nucleotide exchange factor 6 [K05729]
VAV2 (104375625): guanine nucleotide exchange factor VAV [K05730]
VAV3 (104376662): guanine nucleotide exchange factor VAV [K05730]
ARHGAP35 (104382930): LOW QUALITY PROTEIN: rho GTPase-activating protein 35 [K05732]
PAK3 (104378031): serine/threonine-protein kinase PAK 3 isoform X1 [K05733; EC 2.7.11.1]
PAK6 (104377048): serine/threonine-protein kinase PAK 6 isoform X1 [K05735; EC 2.7.11.1]
PAK5 (104377346): serine/threonine-protein kinase PAK 7 [K05736; EC 2.7.11.1]
DIAPH2 (104376515): diaphanous 2 [K05741]
SLC9A1 (104376294): sodium/hydrogen exchanger 1 [K05742]
LIMK1 (104377574): LIM domain kinase 1 [K05743; EC 2.7.11.1]
LIMK2 (104381469): LIM domain kinase 2 [K05744; EC 2.7.11.1]
ENAH (104378781): enabled [K05746]
WASF2 (104377583): WAS protein family, member 2 [K05748]
CYFIP2 (104374032): cytoplasmic FMR1 interacting protein [K05749]
CYFIP1 (104380602): cytoplasmic FMR1 interacting protein [K05749]
NCKAP1 (104376945): NCK-associated protein 1 [K05750]
ABI2 (104371120): abl interactor 2 [K05751]
WASF1 (104369912): WAS protein family, member 1 [K05753]
ARPC5 (104380340): actin-related protein 2\/3 complex subunit 5 [K05754]
ARPC3 (104370841): actin-related protein 2\/3 complex subunit 3 [K05756]
ARPC1A (104384168): actin-related protein 2\/3 complex subunit 1A [K05757]
ARPC2 (104383057): LOW QUALITY PROTEIN: actin-related protein 2\/3 complex subunit 2 [K05758]
PFN4 (104371462): profilin-4 [K05759]
104371645: profilin-2 [K05759]
PXN (104380301): paxillin [K05760]
RDX (104372041): radixin [K05762]
MSN (104373932): moesin [K05763]
TMSB4X (104381940): thymosin, beta 4 [K05764]
CFL2 (104371159): cofilin-2 [K05765]
SSH2 (104376090): protein phosphatase Slingshot homolog 2 [K05766; EC 3.1.3.16, 3.1.3.48]
SSH1 (104378003): LOW QUALITY PROTEIN: protein phosphatase Slingshot homolog 1-like [K05766; EC 3.1.3.16, 3.1.3.48]
IQGAP2 (104379443): ras GTPase-activating-like protein IQGAP2 [K05767]
SCIN (104370316): adseverin [K05768]
GSN (104381692): gelsolin [K05768]
SPATA13 (104376278): spermatogenesis-associated protein 13 isoform X1 [K05769]
ARHGEF4 (104380740): rho guanine nucleotide exchange factor 4 isoform X1 [K05769]
PPP1CA (104370032): serine/threonine-protein phosphatase PP1-alpha catalytic subunit [K06269; EC 3.1.3.16]
PPP1CB (104375071): serine/threonine-protein phosphatase PP1-beta catalytic subunit [K06269; EC 3.1.3.16]
PPP1CC (104383617): LOW QUALITY PROTEIN: serine/threonine-protein phosphatase PP1-gamma catalytic subunit-like [K06269; EC 3.1.3.16]
PPP1R12A (104374455): protein phosphatase 1 regulatory subunit 12A [K06270]
ITGB2 (104379882): LOW QUALITY PROTEIN: integrin beta-2-like [K06464]
ITGA1 (104379244): integrin alpha-1 [K06480]
ITGA2 (104373798): integrin alpha-2 [K06481]
ITGA4 (104376687): integrin alpha-4 [K06483]
ITGA6 (104370240): integrin alpha-6 [K06485]
ITGAV (104382098): LOW QUALITY PROTEIN: integrin alpha-V [K06487]
ITGB3 (104383900): integrin beta-3 [K06493]
ITGAE (104382221): integrin alpha E [K06524]
ITGB4 (104372128): integrin beta-4 [K06525]
ITGA8 (104375487): integrin alpha 8 [K06584]
ITGA11 (104378378): integrin alpha 11 [K06587]
ITGB5 (104383600): integrin beta-5 [K06588]
ITGB6 (104373692): integrin beta-6 isoform X1 [K06589]
ITGB8 (104370544): integrin beta-8 [K06591]
ARHGEF12 (104381256): rho guanine nucleotide exchange factor 12 [K07532]
KRAS (104373851): GTPase KRas isoform X1 [K07827]
NRAS (104381249): GTPase NRas [K07828]
RRAS2 (104377066): ras-related protein R-Ras2 [K07830]
MRAS (104375146): Ras-related protein M-Ras [K07831]
RAC2 (104377933): Ras-related C3 botulinum toxin substrate 2 [K07860]
RAC3 (104371078): Ras-related C3 botulinum toxin substrate 3 [K07861]
EZR (104376298): ezrin isoform X1 [K08007]
LPAR5 (104382451): lysophosphatidic acid receptor 5 [K08390]
CXCL12 (104382360): C-X-C motif chemokine 12 [K10031]
104375552: myosin regulatory light chain 2 [K10351]
MYL2 (104375943): myosin regulatory light chain 2 [K10351]
MYH10 (104372936): myosin-10 [K10352]
MYH9 (104374222): myosin-9 [K10352]
MYH11 (104383275): myosin-11 [K10352]
PPP1R12B (104377928): protein phosphatase 1 regulatory subunit 12B-like [K12329]
MYL9 (104369997): myosin regulatory light polypeptide 9 isoform X1 [K12755]
MYL10 (104371179): myosin regulatory light chain 10 [K12756]
104371306: myosin regulatory light chain 2, smooth muscle minor isoform-like isoform X1 [K12757]
104382199: myosin regulatory light chain 2, smooth muscle minor isoform isoform X1 [K12757]
ARHGEF7 (104382974): rho guanine nucleotide exchange factor 7 [K13710]
ACTR2 (104379590): actin-related protein 2 [K17260]
PDGFB (104378230): platelet-derived growth factor subunit B [K17386]
ROCK2 (104379811): LOW QUALITY PROTEIN: rho-associated protein kinase 2 [K17388; EC 2.7.11.39]
FGF1 (104376738): fibroblast growth factor 1 isoform X1 [K18496]
ACTR3 (104381821): actin-related protein 3 [K18584]
ACTR3B (104382177): actin-related protein 3B [K18584]
FGF23 (104370368): fibroblast growth factor 23 [K22428]
WASL (104377517): neural Wiskott-Aldrich syndrome protein isoform X1 [K23612]
104373848: regulator of cell cycle RGCC [K26108]
CYRIA (104370558): CYFIP-related Rac1 interactor [K27976]
CYRIB (104379165): CYFIP-related Rac1 interactor [K27976]
